MapMan bin: Cytoskeleton organisation > actin and tubulin folding > post-CCT Tubulin folding pathway > TFC tubulin folding cofactors > cofactor (TFC-B)
Species: Populus trichocarpa
Database: MapMan bin assignment (PLAZA 5.0)
Identifier: 20.3.3.1.2
Parent bin: Cytoskeleton organisation > actin and tubulin folding > post-CCT Tubulin folding pathway > TFC tubulin folding cofactors

Genes assigned to this bin (1):
- LOC7473569 (tubulin-folding cofactor B)
